Organism: Rattus norvegicus (translated from human by orthology)

Regulation collected from pathway and interaction resources:
1. Myc (Myc proto-oncogene protein) activates [this gene product] [SPIKE; PMID 17093053]
2. Signalling regulators without a cited paper, each activates [this gene product]: A6IH00 [KEGG]
3. Signalling regulators without a cited paper, each inhibits [this gene product]: A6IW39, A6J4J4, Atr, Etv6, Slc33a1, Trim29 [KEGG]
4. Signalling regulators without a cited paper, each acts on [this gene product]: Prkcz [PhosphoPoint]
5. Rreb1 induces transcription of [this gene product] [TRRUST, DoRothEA confidence D; PMID 21613827]
6. Binding partners, no direction known: Hebp1 [KEGG]; Klf2 [KEGG]; Nfe2l2 [KEGG]

Target: Slc39a3
Identifier: Q5U1X7
Protein name: Zinc transporter ZIP3